# Carbapenem biosynthesis - Agrobacterium cucumeris
KEGG pathway acuc00332
Organism: Agrobacterium cucumeris (Prokaryotes > Bacteria > Alphaproteobacteria > Agrobacterium)
The steps and any description are KEGG's general ones. This genome's genes are matched to them by orthology.
Class: Metabolism > Biosynthesis of other secondary metabolites

Reactions
  L-Glutamate => L-Glutamyl 5-phosphate. ATP + L-Glutamate <=> ADP + L-Glutamyl 5-phosphate (R00239, EC 2.7.2.11). Catalysed by glutamate 5-kinase: proB (KZ699_12500).
  L-Glutamyl 5-phosphate => L-Glutamate 5-semialdehyde. L-Glutamate 5-semialdehyde + Orthophosphate + NADP+ <=> L-Glutamyl 5-phosphate + NADPH + H+ (R03313, EC 1.2.1.41). Catalysed by glutamate-5-semialdehyde dehydrogenase: KZ699_12495.
